Organism: Zea mays CML322
Source: MaizeGDB_E2P2_CML322 E2P2 pathway table (computationally predicted pathway/genome database)

Reactions in order:
1. δ-carotene => ε-carotene (EC 5.5.1.18)
   enzyme: lycopene epsilon-cyclase, encoded by Zm00025ab370790
2. ε-carotene + dioxygen + a reduced two electron carrier => 3-hydroxy-ε,ε-carotene + H2O + an oxidized electron carrier (EC 1.14.99)
   no enzyme is linked to this step in the database
3. 3-hydroxy-ε,ε-carotene + dioxygen + a reduced two electron carrier => lactucaxanthin + H2O + an oxidized electron carrier (EC 1.14.99)
   no enzyme is linked to this step in the database

Genes (1): Zm00025ab370790

The pathway described above is: lactucaxanthin biosynthesis

Identifier: PWY-5175
Pathway class: C40 Carotenoid Biosynthesis
Evidence in the reference record: computational

Summary (from the reference record of this pathway):
General information on carotenoids: Carotenoids with cyclic ends are integral constituents of plants, algae and cyanobacteria photosynthetic reaction centers. Animals, including humans, cannot synthesize carotenoids, although they are an essential source of retinoids and vitamin A. These isoprenoids pigments are lipid-soluble and are involved in a variety of functions including: protection against photooxidative stress through energy-dissipation of excess light absorbed by the antenna pigments; light-harvest for photosynthesis; the prominent lutein, as well as zeaxanthin, are involved in the reduction of cataract and macular degeneration; others are exploited as coloring agents in flowers and fruits to attract pollinators (and in industry as food colorant) and agents of seed dispersal; finally they are precursors for the plant growth hormone abscisic acid and vitamin A (for a succinct review of the applications of carotenoids, see [PMID 15012246]). Carotenoids are C40 isoprenoids which consist of eight isoprene units and can be divided in two major groups: carotene and xanthophylls. Carotenes are linear or cyclized hydrocarbons such as lycopene, α-carotene and β-carotene. Xanthophylls are oxygenated derivatives (epoxy, keto or hydroxyl groups) of carotenes; for example: lutein, zeaxanthin. The carotenoid composition varies from species to species; the concentration and composition of xanthophylls are affected by light intensity and the accumulation of specific carotenoids in fruit and flower chromoplasts is a highly, developmentally regulated process [PMID 12232210, 8485401]. Important carotenoids variations are observed during fruit ripening (for review, s ee [PMID 10205893]). Higher plant chloroplasts typically accumulate lutein, β-carotene, violaxanthin and neoxanthin in the thylakoid membrane-bound photosystems [PMID 1885603]. β-Carotene is generally found in the reaction center where it plays a critical photoprotective role by quenching triplet chlorophyll and singlet oxygen, and can undergo rapid degradation during photooxidation. Adjacent to the reaction centers, in the core complex proteins, β-carotene and lutein can be found [PMID 1885603, 8444169]. Finally, the surrounding antenna complexes contain xanthophylls (lutein, violaxanthin and neoxanthin) [PMID 1885603, 8444169]. In the chromoplasts of ripening fruits and flower petals, and in the chloroplasts of senescing leaves, the carotenoids are found in membranes or in oil bodies or other structures within the stroma. General information on lettuce carotenoids: In addition to α- and β-rings, plants also contain carotenoids with ε-rings. Carotenoids with one β- and one ε-ring are relatively common and include lutein, one of the predominant carotenoid in the light-harvesting antenna of most green plants. Carotenoids with two ε-rings, on the other hand, are not commonly found in plants and algae other than in trace amounts. Members of the Compositae family, such as lettuce, present an exception. In those species, the two ε-ringed carotenoid lactucaxanthin has been detected in the light-harvesting complex of photosystem II where it can represent between 20 to 30% of the total thylakoid carotenoids and has therefore been postulated to play an important role in light-harvesting. A lycopene ε-cyclase responsible for the addition of a ε-ring at both ends of lycopene has been cloned from Lactuca sativa [PMID 11226339].
